Inositol phosphate metabolism - Natrinema pallidum
KEGG pathway npl00562
Organism: Natrinema pallidum (Prokaryotes > Archaea > Methanobacteriota > Natrinema)
Projected from a reference pathway through KEGG orthologs, so not all of it need apply to this organism.
Class: Metabolism > Carbohydrate metabolism

[Reactions]
* 1D-myo-Inositol 3-phosphate => myo-Inositol. 1D-myo-Inositol 3-phosphate + H2O <=> myo-Inositol + Orthophosphate (R01187, EC 3.1.3.25). Catalysed by myo-inositol-1(or 4)-monophosphatase: FGF80_02175.
* Inositol 1-phosphate => myo-Inositol. Inositol 1-phosphate + H2O <=> myo-Inositol + Orthophosphate (R01185, EC 3.1.3.25). Catalysed by myo-inositol-1(or 4)-monophosphatase: FGF80_02175.
* myo-Inositol <=> 2,4,6/3,5-Pentahydroxycyclohexanone. myo-Inositol + NAD+ <=> 2,4,6/3,5-Pentahydroxycyclohexanone + NADH + H+ (R01183, EC 1.1.1.18). Catalysed by myo-inositol 2-dehydrogenase / D-chiro-inositol 1-dehydrogenase: FGF80_04365.
* Glycerone phosphate => D-Glyceraldehyde 3-phosphate. D-Glyceraldehyde 3-phosphate <=> Glycerone phosphate (R01015, EC 5.3.1.1). Catalysed by triosephosphate isomerase (TIM): tpiA (FGF80_01770).
* myo-Inositol 4-phosphate => myo-Inositol. myo-Inositol 4-phosphate + H2O <=> myo-Inositol + Orthophosphate (R01186, EC 3.1.3.25). Catalysed by myo-inositol-1(or 4)-monophosphatase: FGF80_02175.
* 1D-chiro-Inositol <=> 1-Keto-D-chiro-inositol. 1D-chiro-Inositol + NAD+ <=> 1-Keto-D-chiro-inositol + NADH + H+ (R09951, EC 1.1.1.369). Catalysed by myo-inositol 2-dehydrogenase / D-chiro-inositol 1-dehydrogenase: FGF80_04365.
